L-leucine degradation in Pyrenophora teres f. teres 0-1

Class: Amino-acid degradation. Proteins placed by automatic annotation (unreviewed entries).

Sub-pathway: (S)-3-hydroxy-3-methylglutaryl-CoA from 3-isovaleryl-CoA
Step 2 of 3: methylcrotonoyl-CoA carboxylase (EC 6.4.1.4). Genes: PTT_07918 (E3RIP5)
  3-methylbut-2-enoyl-CoA + hydrogencarbonate + ATP = 3-methyl-(2E)-glutaconyl-CoA + ADP + phosphate + H(+) [RHEA:13589]

Not placed at a step:
Member: propionyl-CoA carboxylase (EC 6.4.1.3). Genes: PTT_13326 (E3RVU5)
  propanoyl-CoA + hydrogencarbonate + ATP = (S)-methylmalonyl-CoA + ADP + phosphate + H(+) [RHEA:23720]
  butanoyl-CoA + hydrogencarbonate + ATP = (2S)-ethylmalonyl-CoA + ADP + phosphate + H(+) [RHEA:59520]
